2021364.4 (emmamglass/bacterialvaginosis_interactions): Ubiquinone and other terpenoid-quinone biosynthesis
Organism: Bifidobacteriaceae bacterium N170
7 reactions and 4 genes.
The model file names no subsystems; reactions are grouped by the subsystem or pathway that their identifiers have in BiGG, VMH, KEGG or MetaCyc, so a group may be only a fragment of its pathway.
Gene identifiers with a prefix, such as limn:HKT17_03515, appear to be sequence matches in KEGG and can belong to other species.

reaction | equation | compartment | EC | gene rule | PMID
rxn15783_c: R08774 | 2-Polyprenyl-6-methoxy-1,4-benzoquinone + S-Adenosyl-L-methionine ⇌ 2-Polyprenyl-3-methyl-6-methoxy-1,4-benzoquinone + S-Adenosyl-homocysteine + H+ | cytosol | 2.1.1.201 | limn:HKT17_03515 | -
rxn06831_c: S-Adenosyl-L-Methione:Demethylmenaquinone Methyltransferase | 2dmmq7 + S-Adenosyl-L-methionine ⇌ mql7 + S-Adenosyl-homocysteine + H+ | cytosol | 2.1.1.163 | limn:HKT17_03515 | -
rxn16584_c: S-adenosyl-L-methione:demethylmenaquinol methyltransferase | Demethylmenaquinol + S-Adenosyl-L-methionine ⇌ Menaquinol + S-Adenosyl-homocysteine + H+ | cytosol | 2.1.1.163 | limn:HKT17_03515 | -
rxn03397_c | 2-Octaprenyl-6-methoxy-1,4-benzoquinone + S-Adenosyl-L-methionine → 2-Octaprenyl-3-methyl-6-methoxy-1,4-benzoquinone + S-Adenosyl-homocysteine + H+ | cytosol | 2.1.1.201 | limn:HKT17_03515 | -
rxn04673_c: rxn04673 | 1-4-Dihydroxy-2-naphthoate + Phytyl diphosphate → Demethylphylloquinone + CO2 + PPi + 2 H+ | cytosol | 2.5.1.- | gvh:HMPREF9231_0993 | -
rxn04674_c: rxn04674 | Demethylphylloquinone + S-Adenosyl-L-methionine → Vitamin K1 + S-Adenosyl-homocysteine + H+ | cytosol | 2.1.1.163 | limn:HKT17_03515 | -
rxn37937_c: Tyrosine Transaminase | L-Tyrosine + 2-Oxoglutarate ⇌ p-hydroxyphenylpyruvate + L-Glutamate | cytosol | 2.6.1.1, 2.6.1.5, 2.6.1.57 | gvh:HMPREF9231_0222 or gvg:HMPREF0421_20325 | -